One subsystem of EMBL GEMs Marinovum algicola DG 898, a genome-scale metabolic model of Marinovum algicola DG 898: 11 reactions and 10 genes.
The model file names no subsystems; reactions are grouped by the subsystem or pathway that their identifiers have in BiGG, VMH, KEGG or MetaCyc, so a group may be only a fragment of its pathway.

- H2O + Two linked disacharide pentapeptide and tripeptide murein units (uncrosslinked, middle of chain) -> D-Alanine + Two linked disacharide tetrapeptide and tripeptide murein units (uncrosslinked, middle of chain) in the periplasm. Murein D,D-carboxypeptidase (murein5p3p) (periplasm) (EC 3.4.16.4), encoded by BMW90_RS02995 [WP_048531361_1] or WP_048532536.1 or WP_048532621.1.
- 2 Undecaprenyl-diphospho-N-acetylmuramoyl-(N-acetylglucosamine)-L-ala-D-glu-meso-2,6-diaminopimeloyl-D-ala-D-ala [cytosol] -> 2 H+ [cytosol] + 2 Undecaprenyl diphosphate [cytosol] + Two linked disacharide pentapeptide murein units (uncrosslinked, middle of chain) [periplasm]. Murein polymerizing transglycosylase, encoded by BMW90_RS05095 [WP_048530612_1] or WP_048533112.1 or WP_048533449.1 or WP_048533756.1 or (murJ [WP_048529355_1] and WP_048533449.1).
- Two linked disacharide pentapeptide murein units (uncrosslinked, middle of chain) -> D-Alanine + Two disacharide linked murein units, pentapeptide crosslinked tetrapeptide (A2pm->D-ala) (middle of chain) in the periplasm. Murein crosslinking transpeptidase 1A:(A2pm->D-ala) (periplasm), encoded by WP_048529141.1 or WP_048533112.1.
- H2O + Two disacharide linked murein units, pentapeptide crosslinked tetrapeptide (A2pm->D-ala) (middle of chain) -> D-Alanine + Two disacharide linked murein units, tetrapeptide corsslinked tetrapeptide (A2pm->D-ala) (middle of chain) in the periplasm. Murein D,D-carboxypeptidase (murein5px4p) (periplasm) (EC 3.4.16.4), encoded by BMW90_RS02995 [WP_048531361_1] or WP_048532536.1 or WP_048532621.1.
- Two linked disacharide pentapeptide murein units (uncrosslinked, middle of chain) -> D-Alanyl-D-alanine + Two disacharide linked murein units, pentapeptide corsslinked tripeptide (A2pm->A2pm) (middle of chain) in the periplasm. Murein crosslinking transpeptidase 1B:(A2pm->A2pm) (periplasm), encoded by WP_048529141.1 or WP_048533112.1.
- H2O + Two disacharide linked murein units, pentapeptide corsslinked tripeptide (A2pm->A2pm) (middle of chain) -> D-Alanyl-D-alanine + Two disacharide linked murein units, tripeptide crosslinked tripeptide (A2pm->A2pm) (middle of chain) in the periplasm. Murein L,D-carboxypeptidase (murein5px3p) (periplasm) (EC 3.4.17.13), no gene assigned.
- H2O + Two linked disacharide pentapeptide murein units (uncrosslinked, middle of chain) -> D-Alanine + Two linked disacharide pentapeptide and tetrapeptide murein units (uncrosslinked, middle of chain) in the periplasm. Murein D,D-carboxypeptidase (murein5p5p) (periplasm) (EC 3.4.16.4), encoded by BMW90_RS02995 [WP_048531361_1] or WP_048532536.1 or WP_048532621.1.
- H2O + Two linked disacharide pentapeptide and tetrapeptide murein units (uncrosslinked, middle of chain) -> D-Alanine + Two linked disacharide tetrapeptide murein units (uncrosslinked, middle of chain) in the periplasm. Murein D,D-carboxypeptidase (murein5p4p) (periplasm) (EC 3.4.16.4), encoded by BMW90_RS02995 [WP_048531361_1] or WP_048532536.1 or WP_048532621.1.
- Undecaprenyl-diphospho-N-acetylmuramoyl-(N-acetylglucosamine)-L-ala-D-glu-meso-2,6-diaminopimeloyl-D-ala-D-ala [cytosol] + Two linked disacharide pentapeptide murein units (uncrosslinked, middle of chain) [periplasm] -> H+ [cytosol] + Undecaprenyl diphosphate [cytosol] + Three linked disacharide pentapeptide murein units (uncrosslinked, middle of chain) [periplasm]. Murein polymerizing transglycosylase 2 (three linked units), encoded by WP_048533112.1 or WP_048533237.1 or WP_048533449.1 or (murJ [WP_048529355_1] and WP_048533449.1).
- Three linked disacharide pentapeptide murein units (uncrosslinked, middle of chain) -> 2 D-Alanine + Three disacharide linked murein units (pentapeptide crosslinked tetrapeptide (A2pm->D-ala) tetrapeptide corsslinked tetrapeptide (A2pm->D-ala)) (middle of chain) in the periplasm. Murein crosslinking transpeptidase 1A:(A2pm->D-ala) (periplasm), encoded by WP_048529141.1 or WP_048533112.1.
- H2O + Three disacharide linked murein units (pentapeptide crosslinked tetrapeptide (A2pm->D-ala) tetrapeptide corsslinked tetrapeptide (A2pm->D-ala)) (middle of chain) -> D-Alanine + Three disacharide linked murein units (tetrapeptide crosslinked tetrapeptide (A2pm->D-ala) & tetrapeptide corsslinked tetrapeptide (A2pm->D-ala)) (middle of chain) in the periplasm. Murein D,D-carboxypeptidase (murein5px4px4p) (periplasm) (EC 3.4.16.4), encoded by BMW90_RS02995 [WP_048531361_1] or WP_048532536.1 or WP_048532621.1.

Subsystem: Murein Biosynthesis